A KEGG organism pathway
Organism: Chlamydotis macqueenii (Macqueen's bustard) (Eukaryotes > Animals > Birds > other Neoaves)
The steps and any description are KEGG's general ones. This genome's genes are matched to them by orthology.

Interactions and regulation (reference wiring, genes placed by orthology):
VAMP1/VAMP3/104475461 [VAMP2] activates the complex of SNAP23 + STX1A.
VAMP4 activates the complex of SNAP23 + STX1A.
VAMP4 activates the complex of STX16 + STX6 + VTI1B/VTI1A.
BET1/BET1L activates the complex of SEC22B + GOSR2.
SEC22B activates the complex of BNIP1 + USE1 + STX18.

Genes:
STX1A (104481002): syntaxin-1A [K04560]
STX19 (104486046): syntaxin-19 [K08487]
STX11 (104482189): syntaxin-11 [K08487]
STX7 (104487269): syntaxin-7 [K08488]
STX16 (104484188): syntaxin-16 [K08489]
STX17 (104481843): syntaxin-17 [K08491]
STX18 (104477503): syntaxin-18 [K08492]
VTI1B (104484580): vesicle transport through interaction with t-SNAREs homolog 1B [K08493]
VTI1A (104487393): vesicle transport through interaction with t-SNAREs homolog 1A [K08493]
GOSR1 (104474447): Golgi SNAP receptor complex member 1-like [K08495]
104475922: Golgi SNAP receptor complex member 1-like [K08495]
GOSR2 (104474007): Golgi SNAP receptor complex member 2 [K08496]
BNIP1 (104477384): vesicle transport protein SEC20 [K08497]
STX6 (104485172): syntaxin-6 [K08498]
STX8 (104476634): syntaxin-8 [K08501]
BET1 (104483593): BET1 homolog [K08504]
BET1L (104482670): BET1-like protein [K08504]
USE1 (104482163): vesicle transport protein USE1 [K08507]
SNAP23 (104474635): synaptosomal-associated protein 23 isoform X1 [K08508]
SNAP29 (104485326): synaptosomal-associated protein 29 [K08509]
VAMP1 (104484385): vesicle-associated membrane protein 1 [K08510]
104475461: vesicle-associated membrane protein 2-like [K13504]
VAMP3 (104474494): vesicle-associated membrane protein 3 [K13505]
VAMP4 (104474603): vesicle-associated membrane protein 4 [K08513]
VAMP7 (104474265): vesicle-associated membrane protein 7 isoform X1 [K08515]
SEC22B (104475813): vesicle-trafficking protein SEC22b [K08517]

The pathway described above: SNARE interactions in vesicular transport - Chlamydotis macqueenii (Macqueen's bustard)
KEGG pathway cmac04130
Class: Genetic Information Processing > Folding, sorting and degradation
